# Secondary metabolism > phenolics > flavonoid biosynthesis > chalcones > chalcone synthase activity

Organism: Elaeis guineensis
Source: MapMan bin assignment (PLAZA 5.0)

Secondary metabolism > phenolics > flavonoid biosynthesis > chalcones > chalcone synthase activity > chalcone synthase (CHS) (13):
p5.00_sc00076_p0122, p5.00_sc00581_p0001, p5.00_sc00177_p0002, p5.00_sc00001_p0566, p5.00_sc01627_p0001, p5.00_sc00581_p0003, p5.00_sc00581_p0002, p5.00_sc05048_p0001, p5.00_sc00065_p0028, p5.00_sc00046_p0039, p5.00_sc00001_p0569, p5.00_sc00457_p0001, p5.00_sc04523_p0001

Secondary metabolism > phenolics > flavonoid biosynthesis > chalcones > chalcone synthase activity > regulatory substrate adaptor of SCF ubiquitin ligase (KFB-CHS) (1):
p5.00_sc00008_p0109

Identifier: 9.2.2.2.1
Parent bin: Secondary metabolism > phenolics > flavonoid biosynthesis > chalcones
Child terms with annotated genes: Secondary metabolism > phenolics > flavonoid biosynthesis > chalcones > chalcone synthase activity > chalcone synthase (CHS) (13); Secondary metabolism > phenolics > flavonoid biosynthesis > chalcones > chalcone synthase activity > regulatory substrate adaptor of SCF ubiquitin ligase (KFB-CHS) (1)
